# Protein processing in endoplasmic reticulum - Dendrobates tinctorius (dyeing poison frog)
KEGG pathway dtc04141
Organism: Dendrobates tinctorius (dyeing poison frog) (Eukaryotes > Animals > Amphibians > Anura)
Genes are placed on KEGG's reference pathway by orthology. The organism may not use every step.
Class: Genetic Information Processing > Folding, sorting and degradation

The endoplasmic reticulum (ER) is a subcellular organelle where proteins are folded with the help of lumenal chaperones. Newly synthesized peptides enter the ER via the sec61 pore and are glycosylated. Correctly folded proteins are packaged into transport vesicles that shuttle them to the Golgi complex. Misfolded proteins are retained within the ER lumen in complex with molecular chaperones. Proteins that are terminally misfolded bind to BiP and are directed toward degradation through the proteasome in a process called ER-associated degradation (ERAD). Accumulation of misfolded proteins in the ER causes ER stress and activates a signaling pathway called the unfolded protein response (UPR). In certain severe situations, however, the protective mechanisms activated by the UPR are not sufficient to restore normal ER function and cells die by apoptosis.

Interactions and regulation (reference wiring, genes placed by orthology)
SEC13/SEC31A/SEC31B binds SEC23B group (SEC23B, SEC24C, SEC24D, SEC24B, SEC24A, 141092004 [SEC23]) and SAR1B/SAR1A.
PREB activates SAR1B/SAR1A.
ERO1A activates P4HB group (P4HB, PDIA6, ERP29, TXNDC5).
BCAP31 binds the complex of SSR1/SSR2/SSR4 + SEC61A1/SEC61B/SEC61G.
SVIP inhibits UBXN4 group (UBXN4, UBXN1, UBXN2A, UBXN6, UBXN8, NSFL1C) and NPLOC4.
SVIP binds VCP.
UBXN4 group binds VCP.
NPLOC4 binds VCP and UFD1.
EIF2AK3 phosphorylates EIF2S1.
EIF2AK3 activates NFE2L2.
EIF2S1 activates ATF4.
ATF4 activates DDIT3.
DDIT3 inhibits BCL2.
NFE2L2 activates DDIT3.
WFS1 inhibits ATF6/ATF6B.
ATF6/ATF6B activates DDIT3.
ERN2/ERN1 activates TRAF2 and XBP1.
TRAF2 activates MAP3K5.
MAP3K5 activates MAP2K7/141069543 [MAP2K7].
MAP2K7/141069543 [MAP2K7] activates MAPK10/MAPK8.
XBP1 activates DDIT3.
BCL2 inhibits BAX/BAK1.
BAX/BAK1 activates CAPN1 group (CAPN1, CAPN11, CAPN2, 141051967 [CAPN2]).

Genes
OST4 (141065384): dolichyl-diphosphooligosaccharide---protein glycosyltransferase subunit 4 [K00730]
MOGS (141075679): mannosyl-oligosaccharide glucosidase [K01228; EC 3.2.1.106]
CAPN1 (141058308): calpain-1 [K01367; EC 3.4.22.52]
CAPN11 (141078081): calpain-1 [K01367; EC 3.4.22.52]
BAX (141085492): apoptosis regulator BAX [K02159]
BCL2 (141052865): apoptosis regulator Bcl-2 [K02161]
SKP1 (141087912): S-phase kinase-associated protein 1 [K03094]
TRAF2 (141059883): TNF receptor-associated factor 2 [K03173; EC 2.3.2.27]
EIF2S1 (141082831): translation initiation factor 2 subunit 1 [K03237]
141085352: heat shock cognate 71 kDa protein-like [K03283]
CUL1 (141052760): cullin 1 [K03347]
141051967: calpain-2 [K03853; EC 3.4.22.53]
CAPN2 (141060116): calpain-2 [K03853; EC 3.4.22.53]
RBX1 (141087459): E3 ubiquitin-protein ligase RBX1 [K03868; EC 2.3.2.32]
HSP90AB1 (141078078): molecular chaperone HtpG [K04079]
141092101: molecular chaperone HtpG [K04079]
141092215: molecular chaperone HtpG [K04079]
ATF4 (141052289): cyclic AMP-dependent transcription factor ATF-4 [K04374]
MAP3K5 (141089458): mitogen-activated protein kinase kinase kinase 5 [K04426; EC 2.7.11.25]
141069543: mitogen-activated protein kinase kinase 7 [K04431; EC 2.7.12.2]
MAP2K7 (141100340): mitogen-activated protein kinase kinase 7 [K04431; EC 2.7.12.2]
MAPK10 (141046850): mitogen-activated protein kinase 8/9/10 (c-Jun N-terminal kinase) [K04440; EC 2.7.11.24]
MAPK8 (141100071): mitogen-activated protein kinase 8/9/10 (c-Jun N-terminal kinase) [K04440; EC 2.7.11.24]
DDIT3 (141091310): DNA damage-inducible transcript 3 [K04452]
UBQLN1 (141049507): ubiquilin [K04523]
UBQLN4 (141083001): ubiquilin [K04523]
UBE2J2 (141097911): ubiquitin-conjugating enzyme E2 J2 [K04554; EC 2.3.2.23]
UBE2G2 (141054287): ubiquitin-conjugating enzyme E2 G2 [K04555; EC 2.3.2.23]
SSR4 (141101604): translocon-associated protein subunit delta [K04571]
141058410: neutral alpha-glucosidase AB-like isoform X1 [K05546; EC 3.2.1.207]
141058415: neutral alpha-glucosidase AB-like isoform X1 [K05546; EC 3.2.1.207]
NFE2L2 (141091741): nuclear factor erythroid 2-related factor 2 [K05638]
UBE2D1 (141051337): ubiquitin-conjugating enzyme E2 D [K06689; EC 2.3.2.23]
141086090: ubiquitin-conjugating enzyme E2 D [K06689; EC 2.3.2.23]
UBE2D4 (141100275): ubiquitin-conjugating enzyme E2 D [K06689; EC 2.3.2.23]
STT3B (141084161): (RefSeq) dolichyl-diphosphooligosaccharide--protein glycosyltransferase subunit STT3B [K07151; EC 2.4.99.18]
STT3A (141097630): (RefSeq) dolichyl-diphosphooligosaccharide--protein glycosyltransferase subunit STT3A [K07151; EC 2.4.99.18]
SEC61G (141052752): protein transport protein SEC61 subunit gamma and related proteins [K07342]
MBTPS2 (141080559): S2P endopeptidase [K07765; EC 3.4.24.85]
SAR1B (141087904): GTP-binding protein SAR1 [K07953; EC 3.6.5.-]
SAR1A (141098203): GTP-binding protein SAR1 [K07953; EC 3.6.5.-]
CANX (141083647): calnexin [K08054]
PDIA3 (141084131): protein disulfide-isomerase A3 [K08056; EC 5.3.4.1]
141076250: calreticulin [K08057]
CALR (141099289): calreticulin [K08057]
MBTPS1 (141089714): membrane-bound transcription factor site-1 protease [K08653; EC 3.4.21.112]
ERN2 (141073023): serine/threonine-protein kinase/endoribonuclease IRE1 [K08852; EC 2.7.11.1, 3.1.26.-]
ERN1 (141073527): serine/threonine-protein kinase/endoribonuclease IRE1 [K08852; EC 2.7.11.1, 3.1.26.-]
EIF2AK3 (141074846): eukaryotic translation initiation factor 2-alpha kinase 3 [K08860; EC 2.7.11.1]
XBP1 (141069201): X box-binding protein 1 [K09027]
ATF6B (141051747): cyclic AMP-dependent transcription factor ATF-6 beta [K09049]
ATF6 (141066088): cyclic AMP-dependent transcription factor ATF-6 alpha [K09054]
SEC61B (141099707): protein transport protein SEC61 subunit beta [K09481]
HSPH1 (141096507): heat shock protein 110kDa [K09485]
HYOU1 (141097819): hypoxia up-regulated 1 [K09486]
HSP90B1 (141088919): heat shock protein 90kDa beta [K09487]
HSPA5 (141101593): endoplasmic reticulum chaperone BiP [K09490; EC 5.6.1.10]
DNAJA1 (141049128): DnaJ homolog subfamily A member 1 [K09502]
DNAJA2 (141073556): DnaJ homolog subfamily A member 2 [K09503]
DNAJB1 (141100325): DnaJ homolog subfamily B member 1 [K09507]
DNAJB2 (141049243): DnaJ homolog subfamily B member 2 [K09508]
DNAJB11 (141067688): DnaJ homolog subfamily B member 11 [K09517]
DNAJB12 (141098211): DnaJ homolog subfamily B member 12 [K09518]
DNAJC1 (141095656): DnaJ homolog subfamily C member 1 [K09521]
141050251: DnaJ homolog subfamily C member 3 [K09523]
DNAJC3 (141084699): DnaJ homolog subfamily C member 3 [K09523]
DNAJC5G (141065355): DnaJ homolog subfamily C member 5 [K09525]
DNAJC5 (141094847): DnaJ homolog subfamily C member 5 [K09525]
DNAJC5B (141096967): DnaJ homolog subfamily C member 5 [K09525]
DNAJC10 (141091783): DnaJ homolog subfamily C member 10 [K09530; EC 1.8.4.-]
SEC63 (141089568): translocation protein SEC63 [K09540]
CRYAA (141077933): crystallin, alpha A [K09541]
HSPB6 (141085198): crystallin, alpha B [K09542]
141097756: crystallin, alpha B [K09542]
BAG1 (141099726): BCL2-associated athanogene 1 [K09555]
STUB1 (141069190): STIP1 homology and U-box containing protein 1 [K09561; EC 2.3.2.27]
HSPBP1 (141085594): hsp70-interacting protein [K09562]
P4HB (141100021): protein disulfide-isomerase A1 [K09580; EC 5.3.4.1]
PDIA6 (141083799): protein disulfide-isomerase A6 [K09584; EC 5.3.4.1]
ERP29 (141076296): endoplasmic reticulum protein 29 [K09586]
LMAN1L (141093085): lectin, mannose-binding 1 [K10080]
LMAN1 (141097565): lectin, mannose-binding 1 [K10080]
LMAN2 (141048981): lectin, mannose-binding 2 [K10082]
EDEM1 (141077506): ER degradation enhancer, mannosidase alpha-like 1 [K10084]
EDEM2 (141069656): ER degradation enhancer, mannosidase alpha-like 2 [K10085]
EDEM3 (141096352): ER degradation enhancer, mannosidase alpha-like 3 [K10086]
OS9 (141091297): protein OS-9 [K10088]
FBXO2 (141097683): F-box protein 2 [K10099]
141097684: F-box protein 2 [K10099]
141097681: F-box protein 6 [K10100]
141080395: ubiquitin-conjugating enzyme E2 G1 [K10575; EC 2.3.2.23]
UBE2G1 (141088503): ubiquitin-conjugating enzyme E2 G1 [K10575; EC 2.3.2.23]
UBE2J1 (141100864): ubiquitin-conjugating enzyme E2 J1 [K10578; EC 2.3.2.23]
UBE4B (141097664): ubiquitin conjugation factor E4 B [K10597; EC 2.3.2.27]
SYVN1 (141058305): E3 ubiquitin-protein ligase synoviolin [K10601; EC 2.3.2.27]
AMFR (141095776): E3 ubiquitin-protein ligase AMFR [K10636; EC 2.3.2.36]
MARCHF6 (141049736): E3 ubiquitin-protein ligase MARCH6 [K10661; EC 2.3.2.27]
RNF5 (141051735): E3 ubiquitin-protein ligase RNF5/185 [K10666; EC 2.3.2.27]
RNF185 (141096258): E3 ubiquitin-protein ligase RNF5/185 [K10666; EC 2.3.2.27]
RAD23B (141047557): UV excision repair protein RAD23 [K10839]
ERO1A (141092058): ERO1-like protein alpha [K10950; EC 1.8.4.-]
SEC61A1 (141088836): protein transport protein SEC61 subunit alpha [K10956]
DERL1 (141101281): Derlin-1 [K11519]
UGGT2 (141084698): (RefSeq) UDP-glucose:glycoprotein glucosyltransferase 2 isoform X1 [K11718; EC 2.4.1.-]
UGGT1 (141091105): (RefSeq) UDP-glucose:glycoprotein glucosyltransferase 1 isoform X1 [K11718; EC 2.4.1.-]
ATXN3 (141092171): ataxin-3 [K11863; EC 3.4.22.-]
SEC62 (141092590): translocation protein SEC62 [K12275]
RPN1 (141088840): dolichyl-diphosphooligosaccharide---protein glycosyltransferase subunit 1 (ribophorin I) [K12666]
RPN2 (141059068): dolichyl-diphosphooligosaccharide---protein glycosyltransferase subunit 2 (ribophorin II) [K12667]
DAD1 (141089154): dolichyl-diphosphooligosaccharide---protein glycosyltransferase subunit DAD1/OST2 [K12668]
DDOST (141085099): dolichyl-diphosphooligosaccharide---protein glycosyltransferase subunit DDOST/WBP1 [K12670]
SSR1 (141083088): translocon-associated protein subunit alpha [K13249]
SSR2 (141082900): translocon-associated protein subunit beta [K13250]
VCP (141056371): transitional endoplasmic reticulum ATPase [K13525]
YOD1 (141099136): ubiquitin thioesterase OTU1 [K13719; EC 3.1.2.-]
TXNDC5 (141082951): thioredoxin domain-containing protein 5 [K13984; EC 5.3.4.1]
DERL3 (141069527): Derlin-2/3 [K13989]
DERL2 (141101460): Derlin-2/3 [K13989]
CKAP4 (141083522): cytoskeleton-associated protein 4 [K13999]
RRBP1 (141063429): ribosome-binding protein 1 [K14000]
PREB (141065335): prolactin regulatory element-binding protein [K14003]
SEC13 (141088784): protein transport protein SEC13 [K14004]
SEC31A (141047596): protein transport protein SEC31 [K14005]
SEC31B (141098192): protein transport protein SEC31 [K14005]
SEC23B (141063418): protein transport protein SEC23 [K14006]
141092004: protein transport protein SEC23 [K14006]
SEC24C (141072854): protein transport protein SEC24 [K14007]
SEC24D (141086124): protein transport protein SEC24 [K14007]
SEC24B (141086166): protein transport protein SEC24 [K14007]
SEC24A (141087903): protein transport protein SEC24 [K14007]
ERLEC1 (141057357): endoplasmic reticulum lectin 1 [K14008]
BCAP31 (141101676): B-cell receptor-associated protein 31 [K14009]
TRAM1 (141096947): translocating chain-associated membrane protein 1 [K14010]
UBXN6 (141048454): UBX domain-containing protein 6 [K14011]
NSFL1C (141094823): UBX domain-containing protein 1 [K14012]
SVIP (141092284): small VCP/p97-interacting protein [K14014]
NPLOC4 (141073117): nuclear protein localization protein 4 [K14015]
UFD1 (141069495): ubiquitin fusion degradation protein 1 [K14016]
PLAA (141048256): phospholipase A-2-activating protein [K14018]
WFS1 (141088442): wolfamin [K14020]
BAK1 (141089290): Bcl-2 homologous antagonist/killer [K14021]
SELENOS (141084247): selenoprotein S [K14025]
SEL1L (141099715): SEL1 protein [K14026]
HERPUD1 (141095980): homocysteine-responsive endoplasmic reticulum-resident ubiquitin-like domain member 1 protein [K14027]
MAGT1 (141059962): dolichyl-diphosphooligosaccharide---protein glycosyltransferase subunit MAGT1/TUSC3 [K19478]
TUSC3 (141096790): dolichyl-diphosphooligosaccharide---protein glycosyltransferase subunit MAGT1/TUSC3 [K19478]
MAN1B1 (141059870): endoplasmic reticulum Man9GlcNAc2 1,2-alpha-mannosidase [K23741; EC 3.2.1.209]
UBXN4 (141049281): UBX domain-containing protein 1/4 [K24348]
UBXN1 (141092400): UBX domain-containing protein 1/4 [K24348]
UBXN2A (141083848): UBX domain-containing protein 2A [K24349]
UBXN8 (141048070): UBX domain-containing protein 8 [K24351]
OSTC (141086170): oligosaccharyltransferase complex subunit OSTC [K26501]
TMEM258 (141088079): transmembrane protein 258 [K26502]
KRTCAP2 (141055680): dolichyl-diphosphooligosaccharide--protein glycosyltransferase subunit KCP2 [K28202]
